Organism: Metabacillus mangrovi. Proteins placed by automatic annotation (unreviewed entries).

Member: preQ1 synthase (EC 1.7.1.13). Genes: queF (GKZ89_07070, A0A7X2S4N3)
  7-aminomethyl-7-carbaguanine + 2 NADP(+) = 7-cyano-7-carbaguanine + 2 NADPH + 3 H(+) [RHEA:13409]
Member: tRNA-guanosine(34) preQ1 transglycosylase (EC 2.4.2.29). Genes: tgt (GKZ89_03980, A0A7X2S3F5)
  7-aminomethyl-7-carbaguanine + guanosine(34) in tRNA = 7-aminomethyl-7-carbaguanosine(34) in tRNA + guanine [RHEA:24104]
Member: S-adenosylmethionine:tRNA ribosyltransferase-isomerase (EC 2.4.99.17). Genes: queA (GKZ89_03985, A0A7X2S3H4)
  7-aminomethyl-7-carbaguanosine(34) in tRNA + S-adenosyl-L-methionine = epoxyqueuosine(34) in tRNA + adenine + L-methionine + 2 H(+) [RHEA:32155]
Member: epoxyqueuosine reductase (EC 1.17.99.6). Genes: queG (GKZ89_08680, A0A7X2S4K2)
  epoxyqueuosine(34) in tRNA + AH2 = queuosine(34) in tRNA + A + H2O [RHEA:32159]

Pathway: tRNA-queuosine biosynthesis (trna modification) in Metabacillus mangrovi.
